Organism: Lotus japonicus
Source: MapMan bin assignment (MapMan store resource 543)

Subunit TOP6A (2):
lotjagi5g1v0072800, lotjagi6g1v0346800

Subunit TOP6B (1):
lotjagi3g1v0293000

MapMan bin: Cell division > endoreduplication > somatic DNA topoisomerase VI complex
Identifier: 13.9.1
Parent bin: Cell division > endoreduplication
Child terms with annotated genes: Cell division > endoreduplication > somatic DNA topoisomerase VI complex > subunit TOP6A (2); Cell division > endoreduplication > somatic DNA topoisomerase VI complex > subunit TOP6B (1)
